Type IX secretion/gliding motility system in Olleya Bg11-27

Genome GCF_002831645.1 (Bacteroidota); 17 of 17 orthologous groups present.

- PorK, Type IX secretion system/gliding motility periplasmic component PorK/GldK, forms PorK-PorN ring (COG6063): CW732_RS06675 (WP_101017086.1, 455 aa)
- PorL, Type IX secretion system/gliding motility motor stator component PorL/GldL (COG6064): CW732_RS02985 (WP_157814071.1, 174 aa), CW732_RS06680 (WP_101017087.1, 212 aa)
- PorM, Type IX secretion system/gliding motility motor rotor component PorM/GldM (COG6065): CW732_RS04505 (WP_101016271.1, 223 aa), CW732_RS06685 (WP_101017090.1, 521 aa)
- PorN, Type IX secretion system/gliding motility periplasmic component PorN/GldN, forms PorK-PorN ring (COG6066): CW732_RS06690 (WP_101017092.1, 299 aa)
- PorP, Outer membrane porin, includes type IX secretion system component PorP/SprF (COG6067): CW732_RS00565 (WP_101015328.1, 336 aa), CW732_RS03845 (WP_101016015.1, 314 aa), CW732_RS04340 (WP_101016206.1, 306 aa), CW732_RS04625 (WP_101016316.1, 301 aa), CW732_RS06345 (WP_101016954.1, 303 aa), CW732_RS07705 (WP_101017480.1, 310 aa), CW732_RS11440 (WP_101018353.1, 315 aa), CW732_RS12810 (WP_101018607.1, 1080 aa), CW732_RS12820 (WP_101018609.1, 332 aa)
- PorQ, Type IX secretion system outer membrane component PorQ (COG6068): CW732_RS14150 (WP_101018851.1, 340 aa)
- PorT, Type IX secretion system outer membrane porin PorT/SprT, contains beta-barrel domain (COG6069): CW732_RS05435 (WP_101016613.1, 231 aa), CW732_RS06120 (WP_101016862.1, 241 aa), CW732_RS09610 (WP_101018030.1, 196 aa), CW732_RS11465 (WP_101018358.1, 178 aa), CW732_RS12895 (WP_101018623.1, 191 aa), CW732_RS19080 (WP_101020680.1, 197 aa)
- PorU, Type IX secretion system sortase component PorU (COG6070): CW732_RS19210 (WP_101020736.1, 1296 aa)
- PorV, Type IX secretion system outer membrane component PorV/LptO (COG6071): CW732_RS09155 (WP_101020960.1, 328 aa), CW732_RS19205 (WP_101020734.1, 399 aa)
- PorW, Type IX secretion system component PorW/SprE, contains TPR repeats (COG6072): CW732_RS03385 (WP_101015845.1, 849 aa)
- Plug, Type IX secretion system periplasmic plug component (COG6074): CW732_RS00225 (WP_101015267.1, 416 aa)
- PorX, Response regulator PorX of type IX secretion system, combines REC and PglZ domains (COG6076): CW732_RS13520 (WP_101018733.1, 517 aa)
- SprA, Type IX secretion system outer membrane translocon component Sov/SprA (COG6073): CW732_RS00765 (WP_101015363.1, 2400 aa)
- SprB, Cell surface protein, contains SprB repeat of type IX secretion system (COG6075): CW732_RS10920 (WP_101018255.1, 422 aa), CW732_RS10925 (WP_157814135.1, 422 aa), CW732_RS10930 (WP_101018257.1, 2100 aa), CW732_RS11445 (WP_101018354.1, 3717 aa), CW732_RS12815 (WP_101018608.1, 4623 aa)
- CTD-A, Type IX system secreted protein, contains C-terminal sorting domain type A (COG6083): CW732_RS01030 (WP_101015412.1, 961 aa), CW732_RS01050 (WP_101015415.1, 456 aa), CW732_RS01160 (WP_101015436.1, 867 aa), CW732_RS01375 (WP_101015476.1, 473 aa), CW732_RS01440 (WP_101015487.1, 254 aa), CW732_RS01505 (WP_157814062.1, 1513 aa), CW732_RS01745 (WP_101015545.1, 2032 aa), CW732_RS01860 (WP_101015566.1, 1071 aa), CW732_RS02470 (WP_101015677.1, 695 aa), CW732_RS02640 (WP_101015706.1, 916 aa), CW732_RS03570 (WP_101015913.1, 1069 aa), CW732_RS03830 (WP_101016009.1, 1153 aa), CW732_RS04295 (WP_101016188.1, 1006 aa), CW732_RS04355 (WP_101016212.1, 1083 aa), CW732_RS04665 (WP_101016330.1, 502 aa), CW732_RS04690 (WP_101016336.1, 437 aa), CW732_RS05065 (WP_101016467.1, 74 aa), CW732_RS05070 (WP_101016469.1, 1007 aa), CW732_RS05205 (WP_101016524.1, 1328 aa), CW732_RS05615 (WP_101016678.1, 240 aa), CW732_RS06330 (WP_101016948.1, 374 aa), CW732_RS07235 (WP_101017301.1, 993 aa), CW732_RS07240 (WP_101017303.1, 988 aa), CW732_RS07245 (WP_101017305.1, 992 aa), CW732_RS08345 (WP_101017752.1, 159 aa), CW732_RS08355 (WP_101017757.1, 156 aa), CW732_RS08635 (WP_157814120.1, 353 aa), CW732_RS08690 (WP_101017863.1, 544 aa), CW732_RS09300 (WP_101017977.1, 309 aa), CW732_RS09365 (WP_101017989.1, 255 aa), CW732_RS09455 (WP_101018004.1, 556 aa), CW732_RS09480 (WP_101018009.1, 523 aa), CW732_RS10420 (WP_101018160.1, 782 aa), CW732_RS10425 (WP_101018161.1, 821 aa), CW732_RS11180 (WP_101018304.1, 826 aa), CW732_RS14355 (WP_101018890.1, 608 aa), CW732_RS14445 (WP_101018908.1, 491 aa), CW732_RS14660 (WP_101018944.1, 352 aa), CW732_RS16000 (WP_101019427.1, 690 aa), CW732_RS16365 (WP_101019570.1, 118 aa), CW732_RS16560 (WP_101019649.1, 612 aa), CW732_RS16630 (WP_157814186.1, 464 aa), CW732_RS17010 (WP_101019843.1, 653 aa), CW732_RS17210 (WP_101019932.1, 252 aa), CW732_RS17315 (WP_101019979.1, 712 aa), CW732_RS17545 (WP_101020066.1, 659 aa), CW732_RS17760 (WP_101020148.1, 425 aa), CW732_RS18130 (WP_101020278.1, 652 aa), CW732_RS18580 (WP_101020474.1, 1043 aa), CW732_RS18970 (WP_101020631.1, 943 aa), CW732_RS19645 (WP_232735123.1, 776 aa), CW732_RS19775 (WP_101018594.1, 788 aa), CW732_RS19800 (WP_232735084.1, 655 aa), CW732_RS19865 (WP_101017873.1, 785 aa)
- CTD-B, Type IX system secreted protein, contains C-terminal sorting domain type B (COG6085): CW732_RS00580 (WP_101015330.1, 2178 aa), CW732_RS03840 (WP_198520006.1, 5251 aa), CW732_RS04345 (WP_101016208.1, 3093 aa), CW732_RS04620 (WP_101016314.1, 1622 aa), CW732_RS06340 (WP_157814098.1, 912 aa), CW732_RS07700 (WP_101017477.1, 5137 aa), CW732_RS07880 (WP_232735155.1, 1605 aa), CW732_RS07885 (WP_101017555.1, 612 aa), CW732_RS07890 (WP_101017557.1, 818 aa), CW732_RS07895 (WP_101017560.1, 1112 aa), CW732_RS11445 (WP_101018354.1, 3717 aa), CW732_RS12020 (WP_101018456.1, 3065 aa), CW732_RS12805 (WP_232735074.1, 469 aa), CW732_RS12815 (WP_101018608.1, 4623 aa), CW732_RS15585 (WP_101019258.1, 918 aa), CW732_RS17685 (WP_198519987.1, 2397 aa), CW732_RS18505 (WP_101020445.1, 1460 aa), CW732_RS19715 (WP_232735150.1, 350 aa)
- CTD-C, Type IX system secreted protein, contains C-terminal sorting domain type C (COG6086): CW732_RS04050 (WP_101016097.1, 516 aa)
